Tetrahydrofolate biosynthesis in Elsinoe ampelina

Class: Cofactor biosynthesis. Proteins placed by automatic annotation (unreviewed entries).

Sub-pathway: 4-aminobenzoate from chorismate
Step 1 of 2: aminodeoxychorismate synthase (EC 2.6.1.85). Genes: BDZ85DRAFT_268906 (A0A6A6G0W0)
  chorismate + L-glutamine = 4-amino-4-deoxychorismate + L-glutamate [RHEA:11672]

Sub-pathway: 7,8-dihydrofolate from 2-amino-4-hydroxy-6-hydroxymethyl-7,8-dihydropteridine diphosphate and 4-aminobenzoate
Step 1 of 2: dihydropteroate synthase (EC 2.5.1.15); 2-amino-4-hydroxy-6-hydroxymethyldihydropteridine diphosphokinase (EC 2.7.6.3). Genes: BDZ85DRAFT_262379 (A0A6A6GEE5)
  (7,8-dihydropterin-6-yl)methyl diphosphate + 4-aminobenzoate = 7,8-dihydropteroate + diphosphate [RHEA:19949]
  6-hydroxymethyl-7,8-dihydropterin + ATP = (7,8-dihydropterin-6-yl)methyl diphosphate + AMP + H(+) [RHEA:11412]

Not placed at a step:
Other members. Genes: BDZ85DRAFT_259682 (A0A6A6GHG9)
